AGORA2 Clostridiales incertae sedis nov ERR1022419: Glycine, serine, alanine, and threonine metabolism
Organism: Clostridiales incertae sedis nov ERR1022419
16 reactions and 24 genes.

1. aspartate kinase, irreversible
   L-aspartate + ATP → 4-Phospho-L-aspartate + ADP  (cytosol)
   Genes: Clostridiales_incertae_sedis_nov_ERR1022419.RAST.CDS.3729 or Clostridiales_incertae_sedis_nov_ERR1022419.RAST.CDS.766

2. aspartate-semialdehyde dehydrogenase, EC 1.2.1.11
   L-Aspartate 4-semialdehyde + NADP+ + phosphate ⇌ 4-Phospho-L-aspartate + H+ + NADPH  (cytosol)
   Genes: Clostridiales_incertae_sedis_nov_ERR1022419.RAST.CDS.2516

3. choline dehydrogenase, EC 1.1.1.-, 1.1.1.1
   Choline + NAD+ → betaine aldehyde + H+ + NADH  (cytosol)
   Genes: Clostridiales_incertae_sedis_nov_ERR1022419.RAST.CDS.2301 or Clostridiales_incertae_sedis_nov_ERR1022419.RAST.CDS.1730

4. glycine hydroxymethyltransferase
   L-serine + 5,6,7,8-Tetrahydrofolate → Glycine + H2O + 5,10-Methylenetetrahydrofolate  (cytosol)
   Genes: Clostridiales_incertae_sedis_nov_ERR1022419.RAST.CDS.1186

5. 5-aminolevulinate synthase, EC 2.3.1.37
   Glycine + H+ + Succinyl-CoA → 5-Amino-4-oxopentanoate + CO2 + CoA  (cytosol)

6. glycine C-acetyltransferase, EC 2.3.1.29
   Acetyl-CoA + Glycine ⇌ L-2-amino-3-oxobutanoic acid + CoA  (cytosol)
   Genes: Clostridiales_incertae_sedis_nov_ERR1022419.RAST.CDS.3624

7. homoserine dehydrogenase (NADH), EC 1.1.1.3
   L-homoserine + NAD+ ⇌ L-Aspartate 4-semialdehyde + H+ + NADH  (cytosol)
   Genes: Clostridiales_incertae_sedis_nov_ERR1022419.RAST.CDS.1576 or Clostridiales_incertae_sedis_nov_ERR1022419.RAST.CDS.2093 or Clostridiales_incertae_sedis_nov_ERR1022419.RAST.CDS.2310

8. homoserine dehydrogenase (NADPH), EC 1.1.1.3
   L-homoserine + NADP+ ⇌ L-Aspartate 4-semialdehyde + H+ + NADPH  (cytosol)
   Genes: Clostridiales_incertae_sedis_nov_ERR1022419.RAST.CDS.2310 or Clostridiales_incertae_sedis_nov_ERR1022419.RAST.CDS.1576 or Clostridiales_incertae_sedis_nov_ERR1022419.RAST.CDS.2093

9. 3-Phospho-D-glycerateNAD+ 2-oxidoreductase, EC 1.1.1.95
   3-Phospho-D-glycerate + NAD+ ⇌ 3-phosphonatooxypyruvate(3-) + H+ + NADH  (cytosol)
   Genes: Clostridiales_incertae_sedis_nov_ERR1022419.RAST.CDS.1729 or Clostridiales_incertae_sedis_nov_ERR1022419.RAST.CDS.2017 or Clostridiales_incertae_sedis_nov_ERR1022419.RAST.CDS.330 or Clostridiales_incertae_sedis_nov_ERR1022419.RAST.CDS.2020 or Clostridiales_incertae_sedis_nov_ERR1022419.RAST.CDS.2038 or Clostridiales_incertae_sedis_nov_ERR1022419.RAST.CDS.3687 or Clostridiales_incertae_sedis_nov_ERR1022419.RAST.CDS.3787

10. Phosphoserine Transaminase, EC 2.6.1.52
   3-phosphonatooxypyruvate(3-) + L-glutamate → 2-Oxoglutarate + O-Phospho-L-serine  (cytosol)
   Genes: Clostridiales_incertae_sedis_nov_ERR1022419.RAST.CDS.2039

11. d_Serine deaminase, EC 4.3.1.18
   D-serine → Ammonium + Pyruvate  (cytosol)
   Genes: Clostridiales_incertae_sedis_nov_ERR1022419.RAST.CDS.4225

12. serine-pyruvate aminotransferase, EC 2.6.1.51
   Pyruvate + L-serine ⇌ L-alanine + 3-hydroxypyruvate  (cytosol)
   Genes: Clostridiales_incertae_sedis_nov_ERR1022419.RAST.CDS.1972

13. L-allo-Threonine Aldolase
   L-Allo-threonine → Acetaldehyde + Glycine  (cytosol)
   Genes: Clostridiales_incertae_sedis_nov_ERR1022419.RAST.CDS.871

14. Threonine Synthase, EC 4.2.3.1
   H2O + O-phosphonato-L-homoserine(2-) → phosphate + L-threonine  (cytosol)
   Genes: Clostridiales_incertae_sedis_nov_ERR1022419.RAST.CDS.1886

15. Threonine aldolase
   L-threonine → Acetaldehyde + Glycine  (cytosol)
   Genes: Clostridiales_incertae_sedis_nov_ERR1022419.RAST.CDS.871

16. L-Threonine Deaminase, EC 4.3.1.19
   L-threonine → 2-Oxobutanoate + Ammonium  (cytosol)
   Genes: Clostridiales_incertae_sedis_nov_ERR1022419.RAST.CDS.1245 or Clostridiales_incertae_sedis_nov_ERR1022419.RAST.CDS.1176